A KEGG organism pathway
Organism: Comamonas terrigena (Prokaryotes > Bacteria > Betaproteobacteria > Comamonas)
Genes are placed on KEGG's reference pathway by orthology. The organism may not use every step.
Only part of this genome's gene assignments is listed here.

## Reaction sequence 1
Step 1: D-Fructose 6-phosphate => D-Glucosamine 6-phosphate. L-Glutamine + D-Fructose 6-phosphate <=> L-Glutamate + D-Glucosamine 6-phosphate (R00768, EC 2.6.1.16). Catalysed by glutamine---fructose-6-phosphate transaminase (isomerizing): glmS (CT3_05300).
Step 2: D-Glucosamine 6-phosphate <=> alpha-D-Glucosamine 1-phosphate. alpha-D-Glucosamine 1-phosphate <=> D-Glucosamine 6-phosphate (R02060, EC 5.4.2.10). Catalysed by phosphoglucosamine mutase: glmM (CT3_13360).
Step 3: alpha-D-Glucosamine 1-phosphate => N-Acetyl-alpha-D-glucosamine 1-phosphate. Acetyl-CoA + alpha-D-Glucosamine 1-phosphate <=> CoA + N-Acetyl-alpha-D-glucosamine 1-phosphate (R05332, EC 2.3.1.157). Catalysed by bifunctional UDP-N-acetylglucosamine pyrophosphorylase / glucosamine-1-phosphate N-acetyltransferase: glmU (CT3_05270).
Step 4: N-Acetyl-alpha-D-glucosamine 1-phosphate => UDP-N-acetyl-alpha-D-glucosamine. UTP + N-Acetyl-alpha-D-glucosamine 1-phosphate <=> Diphosphate + UDP-N-acetyl-alpha-D-glucosamine (R00416, EC 2.7.7.23). Catalysed by bifunctional UDP-N-acetylglucosamine pyrophosphorylase / glucosamine-1-phosphate N-acetyltransferase: glmU.
Step 5: UDP-N-acetyl-alpha-D-glucosamine => UDP-N-acetyl-3-(1-carboxyvinyl)-D-glucosamine. Phosphoenolpyruvate + UDP-N-acetyl-alpha-D-glucosamine <=> UDP-N-acetyl-3-(1-carboxyvinyl)-D-glucosamine + Orthophosphate (R00660, EC 2.5.1.7). Catalysed by UDP-N-acetylglucosamine 1-carboxyvinyltransferase: murA (CT3_06740).
Step 6: UDP-N-acetyl-3-(1-carboxyvinyl)-D-glucosamine => UDP-N-acetylmuramate. UDP-N-acetylmuramate + NAD+ <=> UDP-N-acetyl-3-(1-carboxyvinyl)-D-glucosamine + NADH + H+ (R03191, EC 1.3.1.98). Catalysed by UDP-N-acetylmuramate dehydrogenase: murB (CT3_26750). Alternatively: UDP-N-acetylmuramate + NADP+ <=> UDP-N-acetyl-3-(1-carboxyvinyl)-D-glucosamine + NADPH + H+ (R03192, EC 1.3.1.98). Catalysed by UDP-N-acetylmuramate dehydrogenase: murB.

## Reaction sequence 2
Step 1: 1,6-Anhydro-N-acetyl-beta-muramate => N-Acetylmuramic acid 6-phosphate. ATP + 1,6-Anhydro-N-acetyl-beta-muramate + H2O <=> ADP + N-Acetylmuramic acid 6-phosphate (R12755, EC 2.7.1.170). Catalysed by anhydro-N-acetylmuramic acid kinase: anmK (CT3_05220).
Step 2: N-Acetylmuramic acid 6-phosphate => N-Acetylmuramate. N-Acetylmuramic acid 6-phosphate + H2O <=> N-Acetylmuramate + Orthophosphate (R11785, EC 3.1.3.105). Catalysed by N-acetyl-D-muramate 6-phosphate phosphatase: CT3_18540.
Step 3: N-Acetylmuramate => N-Acetylmuramic acid alpha-1-phosphate. N-Acetylmuramate + ATP <=> N-Acetylmuramic acid alpha-1-phosphate + ADP (R11024, EC 2.7.1.221). Catalysed by N-acetylmuramate 1-kinase: CT3_41310.
Step 4: N-Acetylmuramic acid alpha-1-phosphate => UDP-N-acetylmuramate. N-Acetylmuramic acid alpha-1-phosphate + UTP <=> UDP-N-acetylmuramate + Diphosphate (R11025, EC 2.7.7.99). Catalysed by N-acetyl-alpha-D-muramate 1-phosphate uridylyltransferase: CT3_40100.

## Further reactions
  D-Glucose 1-phosphate <=> UDP-glucose. UTP + D-Glucose 1-phosphate <=> Diphosphate + UDP-glucose (R00289, EC 2.7.7.9). Catalysed by UTP--glucose-1-phosphate uridylyltransferase: galU-1 (CT3_07940).
  D-Mannose 6-phosphate <=> D-Mannose 1-phosphate (R01818, EC 5.4.2.8). Catalysed by phosphomannomutase: pgm (CT3_21210).
  UDP-glucose <=> UDP-alpha-D-galactose (R00291, EC 5.1.3.2). Catalysed by UDP-glucose 4-epimerase: galE-2 (CT3_06960).
  N-Acetyl-D-glucosamine => N-Acetyl-alpha-D-glucosamine 1-phosphate. N-Acetyl-D-glucosamine + ATP <=> N-Acetyl-alpha-D-glucosamine 1-phosphate + ADP (R08968, EC 2.7.1.162, 2.7.1.-). Catalysed by N-acetylmuramate 1-kinase: CT3_41310.
  Chitobiose => N-Acetyl-D-glucosamine. Chitobiose + H2O <=> 2 N-Acetyl-D-glucosamine (R00022, EC 3.2.1.52). Catalysed by beta-N-acetylhexosaminidase: nagZ (CT3_34060).
  alpha-D-Glucose 6-phosphate <=> beta-D-Fructose 6-phosphate (R02740, EC 5.3.1.9). Catalysed by glucose-6-phosphate isomerase: pgi_1 (CT3_06170), pgi_2 (CT3_26330).
  alpha-D-Glucose 6-phosphate <=> D-Fructose 6-phosphate (R13199, EC 5.3.1.9). Catalysed by glucose-6-phosphate isomerase: pgi_1, pgi_2.
  D-Glucose 1-phosphate => dTDP-glucose. dTTP + D-Glucose 1-phosphate <=> Diphosphate + dTDP-glucose (R02328, EC 2.7.7.24). Catalysed by glucose-1-phosphate thymidylyltransferase: CT3_36580.
  D-Mannose => D-Mannose 6-phosphate. Protein N(pi)-phospho-L-histidine + D-Mannose <=> Protein histidine + D-Mannose 6-phosphate (R02630, EC 2.7.1.191). Catalysed by mannose PTS system EIIA component: CT3_02920.

This pathway is Amino sugar and nucleotide sugar metabolism - Comamonas terrigena.
KEGG pathway ctez00520
Class: Metabolism > Glycan biosynthesis and metabolism

## Modules complete in this genome
  UDP-GlcNAc biosynthesis, prokaryotes, Fru-6P => UDP-GlcNAc (M00909)
  UDP-MurNAc biosynthesis, Fru-6P => UDP-MurNAc (M00995)
  UDP-MurNAc biosynthesis, anhMurNAc => UDP-MurNAc (M00996)
